Organism: Quercus lobata
Source: MapMan bin assignment (PLAZA 5.0)

Genes assigned to this bin (1):
- PYD1 (pyrimidine 1)

MapMan bin: Nucleotide metabolism > pyrimidines > catabolism > dihydropyrimidine dehydrogenase (PYD1)
Identifier: 6.2.4.3
Parent bin: Nucleotide metabolism > pyrimidines > catabolism
